# RNA biosynthesis > RNA polymerase II-dependent transcription > transcription co-activation > MEDIATOR complex > tail module > component MED23

Organism: Cucumis sativus
Source: MapMan bin assignment (MapMan store resource 536)

Genes assigned to this bin (1):
- csav3_5g028240

Identifier: 15.3.4.4.3.7
Parent bin: RNA biosynthesis > RNA polymerase II-dependent transcription > transcription co-activation > MEDIATOR complex > tail module
